Ubiquinone and other terpenoid-quinone biosynthesis in Bifidobacterium animalis subsp animalis YL2
Subsystem of AGORA2 Bifidobacterium animalis subsp animalis YL2, a genome-scale metabolic model of Bifidobacterium animalis subsp animalis YL2, version 2.01. It holds 18 reactions.

- chorismate → 4-hydroxybenzoate + Pyruvate in the cytosol. Chorismate pyruvate lyase (EC 4.1.3.40), no gene assigned.
- 4-hydroxybenzoate + all-trans-Octaprenyl diphosphate → 3-Octaprenyl-4-hydroxybenzoate + Diphosphate in the cytosol. Hydroxybenzoate octaprenyltransferase (EC 2.5.1.39), no gene assigned.
- 3-Octaprenyl-4-hydroxybenzoate + H+ → 2-Octaprenylphenol + CO2 in the cytosol. Octaprenyl-hydroxybenzoate decarboxylase (EC 4.1.1.-), no gene assigned.
- 2-Octaprenylphenol + 2 ATP + 3 H2O + NAD+ → 2-Octaprenyl-6-hydroxyphenol + 2 ADP + 3 H+ + NADH + 2 phosphate in the cytosol. 2-Octaprenylphenol hydroxylase (anaerobic), no gene assigned.
- 2-Octaprenyl-6-hydroxyphenol + S-Adenosyl-L-methionine → 2-Octaprenyl-6-methoxyphenol + S-Adenosyl-L-homocysteine + H+ in the cytosol. 2-octaprenyl-6-hydroxyphenol methylase (EC 2.1.1.222, 2.1.1.64), no gene assigned.
- 2-Octaprenyl-6-methoxyphenol + 2 ATP + 3 H2O + NAD+ → 2-Octaprenyl-6-methoxy-1,4-benzoquinol + 2 ADP + 3 H+ + NADH + 2 phosphate in the cytosol. 2-octaprenyl-6-methoxyphenol hydroxylase (anaerobic) (EC 1.14.13.-), no gene assigned.
- 2-Octaprenyl-6-methoxy-1,4-benzoquinol + S-Adenosyl-L-methionine → 2-Octaprenyl-3-methyl-6-methoxy- 1,4-benzoquinol + S-Adenosyl-L-homocysteine + H+ in the cytosol. 2-Octaprenyl-6-methoxy-benzoquinol methylase (EC 2.1.1.201), no gene assigned.
- 2-Octaprenyl-3-methyl-6-methoxy- 1,4-benzoquinol + 2 ATP + 3 H2O + NAD+ → 2-Octaprenyl-3-methyl-5-hydroxy-6-methoxy-1,4-benzoquinol + 2 ADP + 3 H+ + NADH + 2 phosphate in the cytosol. 2-Octaprenyl-3-methyl-6-methoxy-1,4-benzoquinol hydroxylase (anaerobic) (EC 1.14.13.-), no gene assigned.
- 2-Octaprenyl-3-methyl-5-hydroxy-6-methoxy-1,4-benzoquinol + S-Adenosyl-L-methionine → S-Adenosyl-L-homocysteine + H+ + Ubiquinol-8 in the cytosol. 3-Dimethylubiquinonol 3-methyltransferase (EC 2.1.1.64), no gene assigned.
- S-Adenosyl-L-homocysteine + H+ + Menaquinone 7 → 2-Demethylmenaquinone 7 + S-Adenosyl-L-methionine in the cytosol. S-adenosylmethione:2-demthylmenaquinone methyltransferase (menaquinone 7), reversed (EC 2.1.1.163), no gene assigned.
- 2-Demethylmenaquinone 7 + CO2 + NADH + Diphosphate → 1,4-Dihydroxy-2-naphthoate + all-trans-Heptaprenyl diphosphate + NAD+ in the cytosol. 1,4-dihydroxy-2-naphthoate polyprenyltransferase (EC 2.5.1.74), no gene assigned.
- 1,4-Dihydroxy-2-naphthoate + H+ + all-trans-Octaprenyl diphosphate → 2-Demethylmenaquinol 8 + CO2 + Diphosphate in the cytosol. 1,4-dihydroxy-2-naphthoate octaprenyltransferase (EC 2.5.1.74), no gene assigned.
- 2-Demethylmenaquinol 8 + S-Adenosyl-L-methionine → S-Adenosyl-L-homocysteine + H+ + Menaquinol 8 in the cytosol. S-adenosylmethione:2-demthylmenaquinole methyltransferase (menaquinone 8) (EC 2.1.1.163), no gene assigned.
- 2-Oxoglutarate + H+ + Isochorismate ⇌ 2-Succinyl-6-hydroxy-2,4-cyclohexadiene-1-carboxylate + CO2 + Pyruvate in the cytosol. 2 succinyl 6 hydroxy 2 4 cyclohexadiene 1 carboxylate synthase (EC 4.2.99.20, 2.2.1.9), no gene assigned.
- 2-Succinyl-6-hydroxy-2,4-cyclohexadiene-1-carboxylate → H2O + o-Succinylbenzoate in the cytosol. O-succinylbenzoate-CoA synthase (EC 4.2.1.-), no gene assigned.
- ATP + CoA + o-Succinylbenzoate → AMP + Diphosphate + O-Succinylbenzoyl-CoA in the cytosol. o-succinylbenzoate-CoA ligase (EC 6.2.1.26), no gene assigned.
- O-Succinylbenzoyl-CoA → CoA + 1,4-Dihydroxy-2-naphthoate in the cytosol. naphthoate synthase (EC 4.1.3.36), no gene assigned.
- chorismate ⇌ Isochorismate in the cytosol. isochorismate synthase (EC 5.4.99.6), no gene assigned.